Cell wall > pectin > rhamnogalacturonan I
Cyanidioschyzon merolae, MapMan bin assignment (Mercator4 X4, Ensembl Plants 39)

Identifier: 21.3.2
Parent bin: Cell wall > pectin
Child terms with annotated genes: Cell wall > pectin > rhamnogalacturonan I > modification and degradation (1)

Cell wall > pectin > rhamnogalacturonan I > modification and degradation (1):
CYME_CMP078C
